Sulfur metabolism in Cercopithifilaria johnstoni

Class: Energy metabolism. Proteins placed by automatic annotation (unreviewed entries).

Other members. Genes: CJOHNSTONI_LOCUS6717 (A0A8J2MQR1)
